Calvin-Benson-Bassham cycle

Organism: Oryza punctata
Source: OpunctataCyc enzyme list, placed on PMN pathways by enzyme name (computationally predicted pathway/genome database)

Identifier: CALVIN-PWY
Synonyms: photosynthetic dark reactions; photosynthetic CO2 fixation; reductive pentose phosphate pathway; Calvin cycle; photosynthesis - dark reaction; carbon fixation; Calvin-Benson cycle
Pathway class: Autotrophic CO2 Fixation; Sugar Biosynthesis
Part of: oxygenic photosynthesis
Evidence in the reference record: computational

Summary (from the reference record of this pathway):
General Information: Rubisco (ribulose bisphosphate carboxylase/oxygenase) is a bifunctional enzyme that catalyzes both the carboxylation and oxygenation of D-ribulose-1,5-bisphosphate (RuBP). The carboxylation process is generally known as CO2 fixation (this pathway) whereas the oxygenation process is known as photorespiration (photorespiration). This pathway is the only pathway in plants that can catalyze the net fixation of CO2. Indeed, globally through the action of the metabolic process, three molecules CO2 are combined along with one Pi into a three-carbon sugar phosphate (D-glyceraldehyde 3-phosphate and glycerone phosphate, which interconvert and are also known as triose-P). This cycle occurs in the stroma of the chloroplasts. It is composed of 13 reactions catalyzed by 11 enzymes. The pathway has three distinct phases: (i) one of the major steps of the pathway is the carboxylation of RuBP by Rubisco into two molecules of 3-phospho-D-glycerate; (ii) the reduction of 3-phospho-D-glycerate into triose-P; and (iii) the regeneration of the primary acceptor RuBP. As a result, it takes three turns of the cycle to generate one net molecule of triose-P. This triose-P can have several fates: it can be used (i) to generate more RuBP (five turns of the cycle will generate an additional RuBP molecule if triose-P is reinvested); (ii) to produce starch in the chloroplast (see starch biosynthesis); (iii) to produce sucrose (see PWYQT-4428); or (iv) to be converted into 3-phospho-D-glycerate, thereby generating ATP and reductant [NAD(P)H] (Note: the latter two conversions occur in the cytosol and require triose-P to be exported from the chloroplast via the phosphate translocator in exchange from Pi from the cytosol). The Calvin cycle has many regulatory points of control, some of which are reviewed in. Three factors will be noted here that determine the rate of cycling of the pathway: (i) the rate of utilization of triose-P for the synthesis of carbohydrates and other compounds, (ii) light by way of the electron transport at the level of the redox regulation by the thioredoxin system, the modulation of enzymatic activity by NADPH and ATP, and changes in stromal pH and Mg2+; and (iii) the regulation of Rubisco by CO2 (of which the regulation by CPDQT-10 is an element; see CA1P biosynthesis).

Reaction steps:
1. glycerone phosphate + D-glyceraldehyde 3-phosphate <=> β-D-fructofuranose 1,6-bisphosphate (EC 4.1.2.13; F16ALDOLASE-RXN)
   enzyme: fructose-bisphosphate aldolase, encoded by OPUNC01G39840, OPUNC10G02930, OPUNC11G04120, OPUNC12G04300, OPUNC01G01010, OPUNC05G13940, OPUNC05G13960, OPUNC06G18830, OPUNC08G01400
   follows step 9
2. β-D-fructofuranose 1,6-bisphosphate + H2O => β-D-fructofuranose 6-phosphate + phosphate (EC 3.1.3.11; F16BDEPHOS-RXN; location: periplasm (sensu Gram-negative Bacteria), cytosol)
   enzyme: fructose-1,6-bisphosphatase, encoded by OPUNC01G37230, OPUNC03G11390, OPUNC05G15870, OPUNC06G21630
3. β-D-fructofuranose 6-phosphate + D-glyceraldehyde 3-phosphate <=> D-erythrose 4-phosphate + D-xylulose 5-phosphate (EC 2.2.1.1; 2TRANSKETO-RXN)
   enzyme: transketolase, encoded by OPUNC04G04730, OPUNC06G01950
4. D-xylulose 5-phosphate <=> D-ribulose 5-phosphate (EC 5.1.3.1; RIBULP3EPIM-RXN)
   enzyme: ribulose-phosphate 3-epimerase, encoded by OPUNC09G14070, OPUNC03G04860
   follows step 12
5. D-ribulose 5-phosphate + ATP => H+ + D-ribulose-1,5-bisphosphate + ADP (EC 2.7.1.19; PHOSPHORIBULOKINASE-RXN)
   enzyme: phosphoribulokinase, encoded by OPUNC02G26550, OPUNC04G21330
   follows step 13
6. D-ribulose-1,5-bisphosphate + CO2 + H2O => 2 3-phospho-D-glycerate + 2 H+ (EC 4.1.1.39; RIBULOSE-BISPHOSPHATE-CARBOXYLASE-RXN)
   enzyme: ribulose bisphosphate carboxylase, encoded by OPUNC02G03260, OPUNC12G07600, OPUNC12G08320, OPUNC12G08330, OPUNC12G08350, OPUNC12G08360
7. 3-phospho-D-glycerate + ATP <=> 3-phospho-D-glyceroyl phosphate + ADP (EC 2.7.2.3; PHOSGLYPHOS-RXN)
   enzyme: phosphoglycerate kinase, encoded by OPUNC01G33070, OPUNC02G04460, OPUNC10G09790, OPUNC05G19170, OPUNC06G21900
8. 3-phospho-D-glyceroyl phosphate + NADPH + H+ => D-glyceraldehyde 3-phosphate + phosphate + NADP+ (EC 1.2.1.13; 1.2.1.13-RXN)
   enzyme: glyceraldehyde-3-phosphate dehydrogenase, encoded by OPUNC02G04630, OPUNC02G21010, OPUNC03G02130, OPUNC04G12750, OPUNC04G14480, OPUNC06G21780, OPUNC08G01580
9. D-glyceraldehyde 3-phosphate <=> glycerone phosphate (EC 5.3.1.1; TRIOSEPISOMERIZATION-RXN)
   enzyme: triose-phosphate isomerase, encoded by OPUNC09G16060, OPUNC01G02740
10. D-sedoheptulose 1,7-bisphosphate <=> glycerone phosphate + D-erythrose 4-phosphate (EC 4.1.2.13; SEDOBISALDOL-RXN)
   no enzyme is linked to this step in the database
11. H2O + D-sedoheptulose 1,7-bisphosphate => D-sedoheptulose 7-phosphate + phosphate (EC 3.1.3.37; SEDOHEPTULOSE-BISPHOSPHATASE-RXN)
   enzyme: sedoheptulose bisphosphatase, encoded by OPUNC04G04330
12. D-sedoheptulose 7-phosphate + D-glyceraldehyde 3-phosphate <=> D-ribose 5-phosphate + D-xylulose 5-phosphate (EC 2.2.1.1; 1TRANSKETO-RXN)
   enzyme: transketolase, encoded by OPUNC04G04730, OPUNC06G01950
13. D-ribose 5-phosphate <=> D-ribulose 5-phosphate (EC 5.3.1.6; RIB5PISOM-RXN)
   enzyme: ribose-5-phosphate isomerase, encoded by OPUNC10G10890, OPUNC03G33300, OPUNC04G05790, OPUNC07G04720

Genes (39): OPUNC01G39840, OPUNC10G02930, OPUNC11G04120, OPUNC12G04300, OPUNC01G01010, OPUNC05G13940, OPUNC05G13960, OPUNC06G18830, OPUNC08G01400, OPUNC01G37230, OPUNC03G11390, OPUNC05G15870, OPUNC06G21630, OPUNC04G04730, OPUNC06G01950, OPUNC09G14070, OPUNC03G04860, OPUNC02G26550, OPUNC04G21330, RBCS, OPUNC01G33070, OPUNC02G04460, OPUNC10G09790, OPUNC05G19170, OPUNC06G21900, OPUNC02G04630, OPUNC02G21010, OPUNC03G02130, OPUNC04G12750, OPUNC04G14480, OPUNC06G21780, OPUNC08G01580, OPUNC09G16060, OPUNC01G02740, OPUNC04G04330, OPUNC10G10890, OPUNC03G33300, OPUNC04G05790, OPUNC07G04720
